Organism: Metarhizium anisopliae BRIP 53293. Proteins placed by automatic annotation (unreviewed entries).

Member: enoyl-CoA hydratase 2 (EC 4.2.1.119); (3R)-hydroxyacyl-CoA dehydrogenase (EC 1.1.1.n12). Genes: H634G_04373 (A0A0D9P1N0)
  a (3R)-3-hydroxyacyl-CoA = a (2E)-enoyl-CoA + H2O [RHEA:26526]
  a (3R)-3-hydroxyacyl-CoA + NAD(+) = a 3-oxoacyl-CoA + NADH + H(+) [RHEA:32711]
Other members. Genes: H634G_09074 (A0A0D9NSV8), H634G_08691 (A0A0D9NTG9)

Pathway: fatty acid beta-oxidation (lipid metabolism) in Metarhizium anisopliae BRIP 53293.
